MapMan bin: RNA processing > RNA modification > tRNA methylation > tRNA adenosine-methyltransferase (TRM13)
Species: Trifolium pratense
Database: MapMan bin assignment (PLAZA 5.0)
Identifier: 16.5.7.12
Parent bin: RNA processing > RNA modification > tRNA methylation

Genes assigned to this bin (1):
- TPR.G36866
